Dimethylallyl diphosphate biosynthesis in Leptospira harrisiae

Class: Isoprenoid biosynthesis. Proteins placed by automatic annotation (unreviewed entries).

Sub-pathway: dimethylallyl diphosphate from (2E)-4-hydroxy-3-methylbutenyl diphosphate
Step 1 of 1: 4-hydroxy-3-methylbut-2-enyl diphosphate reductase (EC 1.17.7.4). Genes: ispH (CH364_06840, A0A2N0ANK3)
  dimethylallyl diphosphate + 2 oxidized [2Fe-2S]-[ferredoxin] + H2O = (2E)-4-hydroxy-3-methylbut-2-enyl diphosphate + 2 reduced [2Fe-2S]-[ferredoxin] + 2 H(+) [RHEA:24825]
  isopentenyl diphosphate + 2 oxidized [2Fe-2S]-[ferredoxin] + H2O = (2E)-4-hydroxy-3-methylbut-2-enyl diphosphate + 2 reduced [2Fe-2S]-[ferredoxin] + 2 H(+) [RHEA:24488]
